CoA synthesis in Brachyspira aalborgi PC3714II
Subsystem of AGORA2 Brachyspira aalborgi PC3714II, a genome-scale metabolic model of Brachyspira aalborgi PC3714II, version 2.01. It holds 8 reactions and 5 genes.

reaction | equation | compartment | EC | gene rule | PMID
ACPS1: acyl-carrier protein synthase | apoprotein + Coenzyme A → acyl carrier protein + proton + adenosine 3,5-bismonophosphate(4-) | cytosol | 2.7.8.7 | - | -
DPRr: 2 dehydropantoate 2 reductase | 2-Dehydropantoate + proton + Nicotinamide adenine dinucleotide phosphate - reduced ⇌ Nicotinamide adenine dinucleotide phosphate + (R)-Pantoate | cytosol | 1.1.1.169 | Brachyspira_aalborgi_PC3714II__.RAST.CDS.1909 | -
PNTK: Pantothenate Kinase | ATP + (R)-Pantothenate → D-4-Phosphopantothenate + ADP + proton | cytosol | 2.7.1.33 | Brachyspira_aalborgi_PC3714II__.RAST.CDS.1576 | -
PPNCL3: Phosphopantothenate-Cysteine Ligase | D-4-Phosphopantothenate + ATP + L-cysteine → N-((R)-4-Phosphopantothenoyl)-L-cysteine + AMP + proton + Diphosphate | cytosol | 6.3.2.-, 6.3.2.5 | Brachyspira_aalborgi_PC3714II__.RAST.CDS.1402 | -
PPCDC: Phosphopantothenoylcysteine Decarboxylase | N-((R)-4-Phosphopantothenoyl)-L-cysteine + proton → Carbon dioxide + Pantetheine 4-phosphate | cytosol | 4.1.1.36 | Brachyspira_aalborgi_PC3714II__.RAST.CDS.1402 and Brachyspira_aalborgi_PC3714II__.RAST.CDS.1402 | -
PTPAT: Phosphopantetheine Adenylyltransferase (Ec 2.7.7.3) | ATP + proton + Pantetheine 4-phosphate → Dephospho-CoA + Diphosphate | cytosol | - | Brachyspira_aalborgi_PC3714II__.RAST.CDS.1387 | -
DPCOAK: Dephospho Coenzyme A Kinase | ATP + Dephospho-CoA → ADP + Coenzyme A + proton | cytosol | 2.7.1.24 | Brachyspira_aalborgi_PC3714II__.RAST.CDS.493 | -
r0671: (R)-4-Phosphopantothenate:L-Cysteine Ligase Ec:6.3.2.5 | D-4-Phosphopantothenate + CTP + L-cysteine → N-((R)-4-Phosphopantothenoyl)-L-cysteine + CMP + proton + Diphosphate | cytosol | 6.3.2.5 | Brachyspira_aalborgi_PC3714II__.RAST.CDS.1402 | -